Solute transport > primary active transport > VHP PPase family
Lactuca sativa, MapMan bin assignment (PLAZA 5.0)

Identifier: 24.1.4
Parent bin: Solute transport > primary active transport
Child terms with annotated genes: Solute transport > primary active transport > VHP PPase family > proton-translocating pyrophosphatase (VHP1) (5); Solute transport > primary active transport > VHP PPase family > proton-translocating pyrophosphatase (VHP2) (1)

Solute transport > primary active transport > VHP PPase family > proton-translocating pyrophosphatase (VHP1) (5):
Lsat_1_v5_gn_1_31341 Lsat_1_v5_gn_4_87321 Lsat_1_v5_gn_5_93000 Lsat_1_v5_gn_7_44581 Lsat_1_v5_gn_8_62740

Solute transport > primary active transport > VHP PPase family > proton-translocating pyrophosphatase (VHP2) (1):
Lsat_1_v5_gn_7_12700
